Organism: Bacteroides thetaiotaomicron VPI-5482, genome GCF_000011065.1 (Bacteroidota); 1 of 3 orthologous groups of one pathway present.

- ThrC, Threonine synthase (COG0498; EC 4.2.3.1): BT_RS12135 (WP_011108281.1, 433 aa)
  O-phospho-L-homoserine + H2O = L-threonine + phosphate
Not found in this genome: ThrB (COG0083), SrkA (COG2334)

Pathway or system: Threonine biosynthesis.
